Organism: Labilibaculum antarcticum. Proteins placed by automatic annotation (unreviewed entries).

Member: 3-hydroxyacyl-CoA dehydrogenase (EC 1.1.1.35). Genes: ALGA_0885 (A0A1Y1CGX2)
  a (3S)-3-hydroxyacyl-CoA + NAD(+) = a 3-oxoacyl-CoA + NADH + H(+) [RHEA:22432]

Pathway: fatty acid beta-oxidation (lipid metabolism) in Labilibaculum antarcticum.
